# SapurV1A.0691s0140 targets

Organism: Salix purpurea
Source: PlantRegMap
Method: promoter motif matches that lie in conserved elements or pass the FunTFBS conservation filter

Targets with a functional binding site (FunTFBS) (24):
SapurV1A.0001s1850, SapurV1A.0010s0850, SapurV1A.0013s0410, SapurV1A.0019s0540, SapurV1A.0085s0410, SapurV1A.0095s0330, SapurV1A.0161s0040, SapurV1A.0161s0060, SapurV1A.0202s0080, SapurV1A.0219s0140, SapurV1A.0243s0250, SapurV1A.0258s0040, SapurV1A.0267s0100, SapurV1A.0402s0060, SapurV1A.0517s0080, SapurV1A.0726s0070, SapurV1A.0796s0090, SapurV1A.0840s0060, SapurV1A.0943s0060, SapurV1A.0943s0070, SapurV1A.1241s0020, SapurV1A.1614s0050, SapurV1A.3626s0010, SapurV1A.3785s0010

Targets with a motif in a conserved element (42):
SapurV1A.1733s0030, SapurV1A.0098s0400, SapurV1A.0456s0290, SapurV1A.0007s0250, SapurV1A.3209s0030, SapurV1A.0498s0140, SapurV1A.0325s0300, SapurV1A.1729s0030, SapurV1A.1176s0120, SapurV1A.0456s0080, SapurV1A.0171s0010, SapurV1A.0694s0030, SapurV1A.0167s0050, SapurV1A.1480s0020, SapurV1A.0262s0190, SapurV1A.0085s0170, SapurV1A.0120s0010, SapurV1A.3721s0020, SapurV1A.1176s0050, SapurV1A.0985s0010, SapurV1A.1227s0050, SapurV1A.0040s0290, SapurV1A.0753s0080, SapurV1A.3406s0030, SapurV1A.0761s0190,
SapurV1A.0525s0250, SapurV1A.0237s0250, SapurV1A.0167s0250, SapurV1A.0751s0100, SapurV1A.0095s0590, SapurV1A.0099s0300, SapurV1A.0395s0190, SapurV1A.0050s0390, SapurV1A.0346s0010, SapurV1A.0702s0030, SapurV1A.0294s0070, SapurV1A.0038s0750, SapurV1A.1646s0020, SapurV1A.0227s0220, SapurV1A.0035s0140, SapurV1A.0022s0300, SapurV1A.0119s0210
